A KEGG organism pathway
Organism: Frankia alni (Prokaryotes > Bacteria > Actinomycetota > Frankia)
Derived from the reference map by orthology, which does not show that the pathway is active here.

## Genes
  secY (FRAAL1101): preprotein translocase, membrane component, transport across inner membrane (General Secretory Pathway) [K03076]
  FRAAL4584: Putative preprotein translocase SecG subunit [K03075]
  secD (FRAAL2144): Protein-export membrane protein secD [K03072]
  FRAAL2145: Protein-export membrane protein secF [K03074]
  FRAAL2142: hypothetical protein [K03210]
  FRAAL6881: putative Membrane protein oxaA [K03217]
  secA (FRAAL1306): preprotein translocase, ATPase secretion component (General Secretory Pathway) [K03070; EC 7.4.2.8]
  ffh (FRAAL5793): Signal recognition particle GTPase [K03106; EC 3.6.5.4]
  ftsY (FRAAL5795): Cell division protein FtsY [K03110]
  Putative arsenical pump-driving ATPase (FRAAL5095): putative signal peptide [K01551; EC 7.3.2.7, 7.3.-.-]
  tatA (FRAAL2883): Sec-independent twin-arginine translocase system protein [K03116]
  FRAAL3711: putative Sec-independent protein translocase protein tatA/E [K03116]
  FRAAL6088: putative Sec-independent protein translocase protein (tatB homolog) [K03117]
  FRAAL2884: Sec-independent protein secretion pathway component TatC [K03118]
  FRAAL5788: putative Signal peptidase I [K03100; EC 3.4.21.89]
  lspA (FRAAL2208): Lipoprotein signal peptidase (Prolipoprotein signal peptidase) (Signal peptidase II) (SPase II) (partial match) [K03101; EC 3.4.23.36]

Name of this pathway: Protein export - Frankia alni
KEGG pathway fal03060
Class: Genetic Information Processing > Folding, sorting and degradation
